Pathway: Virion - Lassa virus and SFTS virus - Tympanuchus pallidicinctus (lesser prairie-chicken)
KEGG pathway tpai03273
Organism: Tympanuchus pallidicinctus (lesser prairie-chicken) (Eukaryotes > Animals > Birds > Galliformes)
Genes are placed on KEGG's reference pathway by orthology. The organism may not use every step.
Class: Genetic Information Processing > Information processing in viruses

Genes
- LAMP1 (128071558): lysosome-associated membrane glycoprotein 1 [K06528]
- LAMP2 (128075857): lysosome-associated membrane glycoprotein 2 isoform X1 [K06528]
- DAG1 (128078759): dystroglycan 1 [K06265]
- NRP2 (128076710): neuropilin-2 isoform X1 [K06819]
- TFRC (128082606): transferrin receptor protein 1 isoform X1 [K06503]
- MYH9 (128073378): myosin-9 [K10352]
- MYH11 (128079140): myosin-11 isoform X1 [K10352]
- MYH10 (128083257): myosin-10 isoform X1 [K10352]
- PCDH11X (128075913): protocadherin-11 X-linked isoform X1 [K16498]
- PCDH7 (128080765): protocadherin-7 isoform X1 [K16498]
- PCDH1 (128081394): protocadherin-1 isoform X1 [K16498]
- PCDH9 (128092087): protocadherin-9 isoform X1 [K16498]
- PCDH20 (128092089): protocadherin-20 [K16498]
